# One carbon pool by folate - Flavobacterium enshiense
KEGG pathway feh00670
Organism: Flavobacterium enshiense (Prokaryotes > Bacteria > Bacteroidota > Flavobacterium)
Derived from the reference map by orthology, which does not show that the pathway is active here.
Class: Metabolism > Metabolism of cofactors and vitamins

Methionine degradation (module M00035, partly present)
1) L-Methionine => S-Adenosyl-L-methionine. Orthophosphate + Diphosphate + S-Adenosyl-L-methionine <=> ATP + L-Methionine + H2O (R00177, EC 2.5.1.6). Catalysed by S-adenosylmethionine synthetase: metK (LZF87_05450).
2) S-Adenosyl-L-methionine => S-Adenosyl-L-homocysteine. Reaction R04858. No gene is listed for this step.
3) S-Adenosyl-L-homocysteine => L-Homocysteine. S-Adenosyl-L-homocysteine + H2O <=> Adenosine + L-Homocysteine (R00192, EC 3.13.2.1). Catalysed by adenosylhomocysteinase: ahcY (LZF87_01915).
4) L-Serine + L-Homocysteine => L-Cystathionine. L-Serine + L-Homocysteine <=> L-Cystathionine + H2O (R01290, EC 4.2.1.22). Catalysed by cystathionine beta-synthase: LZF87_00230, LZF87_12010.

C1-unit interconversion, prokaryotes (module M00140, partly present)
1) Tetrahydrofolate <=> 5,10-Methylenetetrahydrofolate. 5,10-Methylenetetrahydrofolate + Glycine + H2O <=> Tetrahydrofolate + L-Serine (R00945, EC 2.1.2.1). Catalysed by glycine hydroxymethyltransferase: LZF87_12080.
2) 5,10-Methylenetetrahydrofolate <=> 5,10-Methenyltetrahydrofolate. 5,10-Methylenetetrahydrofolate + NADP+ <=> 5,10-Methenyltetrahydrofolate + NADPH (R01220, EC 1.5.1.5). Catalysed by methylenetetrahydrofolate dehydrogenase (NADP+) / methenyltetrahydrofolate cyclohydrolase: LZF87_06900.
3) 5,10-Methenyltetrahydrofolate <=> 10-Formyltetrahydrofolate. 5,10-Methenyltetrahydrofolate + H2O <=> 10-Formyltetrahydrofolate + H+ (R01655, EC 3.5.4.9). Catalysed by methylenetetrahydrofolate dehydrogenase (NADP+) / methenyltetrahydrofolate cyclohydrolase: LZF87_06900.
4) 10-Formyltetrahydrofolate <=> Tetrahydrofolate. Reaction R00943. No gene is listed for this step.

Further reactions
- 5-Methyltetrahydrofolate <=> Tetrahydrofolate. 5-Methyltetrahydrofolate + L-Homocysteine <=> Tetrahydrofolate + L-Methionine (R00946, EC 2.1.1.13). Catalysed by 5-methyltetrahydrofolate--homocysteine methyltransferase: metH (LZF87_05490).
- Tetrahydrofolate <=> 5,10-Methylenetetrahydrofolate. [Protein]-S8-aminomethyldihydrolipoyllysine + Tetrahydrofolate <=> Dihydrolipoylprotein + 5,10-Methylenetetrahydrofolate + Ammonia (R04125, EC 2.1.2.10). Catalysed by glycine cleavage system T protein (aminomethyltransferase): gcvT (LZF87_12000).
- 5,10-Methylenetetrahydrofolate <=> Dihydrofolate. dUMP + 5,10-Methylenetetrahydrofolate <=> Dihydrofolate + dTMP (R02101, EC 2.1.1.45). Catalysed by thymidylate synthase: LZF87_05335.
- Dihydrofolate <=> Tetrahydrofolate. Tetrahydrofolate + NAD+ <=> Dihydrofolate + NADH + H+ (R00936, EC 1.5.1.3). Catalysed by dihydrofolate reductase: LZF87_05320.
- Dihydrofolate <=> Tetrahydrofolate. Tetrahydrofolate + NADP+ <=> Dihydrofolate + NADPH + H+ (R00939, EC 1.5.1.3). Catalysed by dihydrofolate reductase: LZF87_05320.
- 5,10-Methylenetetrahydrofolate => 5-Methyltetrahydrofolate. 5-Methyltetrahydrofolate + NAD+ <=> 5,10-Methylenetetrahydrofolate + NADH + H+ (R07168, EC 1.5.1.54). Catalysed by methylenetetrahydrofolate reductase (NADH): metF (LZF87_05495).
- 5,10-Methenyltetrahydrofolate => Folinic acid. Folinic acid <=> 5,10-Methenyltetrahydrofolate + H2O (R02300, EC 2.1.2.10). Catalysed by glycine cleavage system T protein (aminomethyltransferase): gcvT.
- Folinic acid => 5,10-Methenyltetrahydrofolate. ATP + Folinic acid + H+ <=> ADP + Orthophosphate + 5,10-Methenyltetrahydrofolate (R02301, EC 6.3.3.2). Catalysed by 5-formyltetrahydrofolate cyclo-ligase: LZF87_02700.
- 5,10-Methenyltetrahydrofolate => Tetrahydrofolate. 5'-Phosphoribosylglycinamide + 5,10-Methenyltetrahydrofolate + H2O <=> 5'-Phosphoribosyl-N-formylglycinamide + Tetrahydrofolate (R04326, EC 2.1.2.2). Catalysed by phosphoribosylglycinamide formyltransferase 1: LZF87_04010.
- 10-Formyltetrahydrofolate <=> Tetrahydrofolate. 10-Formyltetrahydrofolate + 5'-Phosphoribosylglycinamide <=> Tetrahydrofolate + 5'-Phosphoribosyl-N-formylglycinamide (R04325, EC 2.1.2.2). Catalysed by phosphoribosylglycinamide formyltransferase 1: LZF87_04010.
- 10-Formyltetrahydrofolate <=> Tetrahydrofolate. 10-Formyltetrahydrofolate + 1-(5'-Phosphoribosyl)-5-amino-4-imidazolecarboxamide <=> Tetrahydrofolate + 1-(5'-Phosphoribosyl)-5-formamido-4-imidazolecarboxamide (R04560, EC 2.1.2.3). Catalysed by phosphoribosylaminoimidazolecarboxamide formyltransferase / IMP cyclohydrolase: purH (LZF87_05270).
- Folate => Tetrahydrofolate. Tetrahydrofolate + 2 NAD+ <=> Folate + 2 NADH + 2 H+ (R00937, EC 1.5.1.3). Catalysed by dihydrofolate reductase: LZF87_05320.
- Folate => Tetrahydrofolate. Tetrahydrofolate + 2 NADP+ <=> Folate + 2 NADPH + 2 H+ (R00940, EC 1.5.1.3). Catalysed by dihydrofolate reductase: LZF87_05320.
- Folate <=> Dihydrofolate. Dihydrofolate + NAD+ <=> Folate + NADH + H+ (R02235, EC 1.5.1.3). Catalysed by dihydrofolate reductase: LZF87_05320.
- Folate <=> Dihydrofolate. Dihydrofolate + NADP+ <=> Folate + NADPH + H+ (R02236, EC 1.5.1.3). Catalysed by dihydrofolate reductase: LZF87_05320.

Other genes on the map
- gcvP (LZF87_06010): aminomethyl-transferring glycine dehydrogenase [K00281; EC 1.4.4.2]
- lpdA (LZF87_09430): dihydrolipoyl dehydrogenase [K00382; EC 1.8.1.4]
- lpdA (LZF87_11450): dihydrolipoyl dehydrogenase [K00382; EC 1.8.1.4]
- gcvH (LZF87_01570): glycine cleavage system protein GcvH [K02437]

Modules complete in this genome
- Glycine cleavage system (M00621)
